Reactions with no subsystem in Prevotella ruminicola 23
Subsystem of AGORA2 Prevotella ruminicola 23, a genome-scale metabolic model of Prevotella ruminicola 23, version 2.01. It holds 7 reactions and 1 gene.

1. R-6-Hydroxywarfarin Glucuronate beta-glucuronidase (R_6OH_WARF_GLC_GLCAASE)
   R-6-Hydroxywarfarin Glucuronate + H2O → R-6-Hydroxywarfarin + D-glucuronate + 2 H+  (cytoplasm)
   Genes: 264731.4.2243_56.peg

2. R-6-Hydroxywarfarin Glucuronate beta-glucuronidase  extracellular, periplasmatic (R_6OH_WARF_GLC_GLCAASEepp)
   R-6-Hydroxywarfarin Glucuronate + H2O → R-6-Hydroxywarfarin + D-glucuronate + 2 H+  (periplasm)

3. R-7-Hydroxy Warfarin Glucuronate beta-glucuronidase (R_7OH_WARF_GLC_GLCAASE)
   R-7-Hydroxy Warfarin Glucuronate + H2O → R-7-Hydroxywarfarin + D-glucuronate + 2 H+  (cytoplasm)
   Genes: 264731.4.2243_56.peg

4. R-7-Hydroxy Warfarin Glucuronate beta-glucuronidase  extracellular, periplasmatic (R_7OH_WARF_GLC_GLCAASEepp)
   R-7-Hydroxy Warfarin Glucuronate + H2O → R-7-Hydroxywarfarin + D-glucuronate + 2 H+  (periplasm)

5. R-8-Hydroxywarfarin Glucuronate beta-glucuronidase (R_8OH_WARF_GLC_GLCAASE)
   R-8-Hydroxywarfarin Glucuronate + H2O → R-8-Hydroxywarfarin + D-glucuronate + 2 H+  (cytoplasm)
   Genes: 264731.4.2243_56.peg

6. R-8-Hydroxywarfarin Glucuronate beta-glucuronidase  extracellular, periplasmatic (R_8OH_WARF_GLC_GLCAASEepp)
   R-8-Hydroxywarfarin Glucuronate + H2O → R-8-Hydroxywarfarin + D-glucuronate + 2 H+  (periplasm)

7. biomass328
   0.0030965 10-Formyltetrahydrofolate + 0.0030965 2-Demethylmenaquinone 8 + 0.0030965 5-Methyltetrahydrofolate + 0.0030965 acyl carrier protein + 0.025011 Peptidoglycan polymer (n subunits) + 0.0030965 Adenosylcobalamin + 0.42793 L-alanine + 0.0030965 S-Adenosyl-L-methionine + 0.2467 L-arginine + 0.20083 L-asparagine + 0.20083 L-aspartate + 40.1102 ATP + 0.0030965 calcium(2+) + 0.0030965 Chloride + 0.010648 cardiolipin (tetraoctadecanoyl, n-C18:0) + 0.010648 cardiolipin (14-methyl-hexadecanoyl, anteiso-C17) + 0.010648 cardiolipin (15-methyl-hexadecanoyl, iso-C17) + 0.0030965 CoA + 0.0030965 Co2+ + 0.025011 core oligosaccharide lipid A + 0.084104 CTP + 0.0030965 Cu2+ + 0.076146 L-cysteine + 0.016763 dATP + 0.015279 dCTP + 0.015279 dGTP + DNA replication + 0.02504 dTDP-L-rhamnose + 0.016763 dTTP + 0.0030965 FAD + 0.0030965 Fe2+ + 0.0030965 Fe3+ + 0.21909 L-glutamine + 0.21909 L-glutamate + 0.50987 Glycine + 0.0030965 Reduced glutathione + 0.13541 GTP + 35.5403 H2O + 0.079264 L-histidine + 0.2418 L-isoleucine + 0.0030965 potassium + 0.02504 KDO(2)-lipid IV(A) with laurate + 0.37539 L-leucine + 0.28544 L-lysine + 0.1278 L-methionine + 0.0030965 magnesium + 0.0030965 Mn2+ + 0.0030965 Menaquinone 8 + 0.0030965 NAD+ + 0.0030965 NADP+ + 0.010648 phosphatidylethanolamine (dioctadecanoyl, n-C18:0) + 0.010648 Phosphatidylethanolamine (14-methyl-hexadecanoyl, anteiso-C17) + 0.010648 Phosphatidylethanolamine (15-methyl-hexadecanoyl, iso-C17) + 0.010648 Phosphatidylglycerol (dioctadecanoyl, n-C18:0) + 0.010648 Phosphatidylglycerol (14-methyl-hexadecanoyl, anteiso-C17) + 0.010648 Phosphatidylglycerol (15-methyl-hexadecanoyl, iso-C17) + 0.15452 L-phenylalanine + 0.0030965 Protoheme + 0.18435 L-proline + Protein biosynthesis + 0.0030965 Putrescine + 0.0030965 Pyridoxal 5-phosphate + 0.0030965 Ubiquinone-8 + 0.0030965 Riboflavin + RNA transcription + 0.17946 L-serine + 0.0030965 Siroheme + 0.0030965 sulfate + 0.0030965 Spermidine + 0.0030965 5,6,7,8-Tetrahydrofolate + 0.0030965 Thiamine diphosphate + 0.21107 L-threonine + 0.047202 L-tryptophan + 0.12068 L-tyrosine + 0.025011 Undecaprenyl diphosphate + 0.090832 UTP + 0.35223 L-valine + 0.0030965 Zinc → 0.025011 Peptidoglycan polymer (n-1 subunits) + 40 ADP + 0.0030965 apoprotein + Produced biomass + 0.0030965 Cobinamide + 0.0030965 5,6-Dimethylbenzimidazole + 40 H+ + 39.9969 phosphate + 0.4846 Diphosphate  (cytoplasm)